# DNA damage response > base excision repair (BER) > DNA phosphatase (ZDP)

Organism: Aquilegia oxysepala
Source: MapMan bin assignment (PLAZA 5.0)

Genes assigned to this bin (1):
- Aqoxy7G03872

Identifier: 14.5.6
Parent bin: DNA damage response > base excision repair (BER)
